One subsystem of EMBL GEMs Scytonema tolypothrichoides VB 61278, a genome-scale metabolic model of Scytonema tolypothrichoides VB 61278: 8 reactions and 3 genes.
The model file names no subsystems; reactions are grouped by the subsystem or pathway that their identifiers have in BiGG, VMH, KEGG or MetaCyc, so a group may be only a fragment of its pathway.

- H2O + NAD+ + Propanal → 2 H+ + NADH + Propionate (n-C3:0) in the cytosol. Aldehyde dehydrogenase  propanal  NAD, encoded by WP_048871129.1.
- H2O + NAD+ + Aminoacetaldehyde → Glycine + H+ + NADH in the cytosol. Aldehyde dehydrogenase  aminoacetaldehyde  NAD, encoded by WP_048871129.1.
- H2O + NAD+ + Hexanal → 2 H+ + Hexanoate (n-C6:0) + NADH in the cytosol. Aldehyde dehydrogenase  hexanal  NAD (EC 1.2.1.3, 1.2.1.36, 1.2.1.48), encoded by WP_048871129.1.
- H2O + Cellobiose → 2 D-Glucose in the extracellular space. Beta glucosidase  cellobiose (EC 3.2.1.21, 3.2.1.74), encoded by WP_048871152.1.
- H2O + Alpha Methyl D glucoside → D-Glucose + Methanol in the extracellular space. Beta glucosidase  methyl alpha D glucoside (EC 3.2.1.21), encoded by WP_048871152.1.
- H2O + Beta Methylglucoside → D-Glucose + Methanol in the extracellular space. Beta glucosidase (EC 3.2.1.21), encoded by WP_048871152.1.
- H2O + Formamide → Formate + Ammonium in the cytosol. FORAMD (EC 3.5.1.49), encoded by WP_048867122.1.
- ATP + 2-Inosose → ADP + Dihydroxyacetone phosphate + 2 H+ + Malonate semialdehyde in the cytosol. Inositol catabolic reactions  lumped, no gene assigned.

Subsystem: Carbohydrates and related molecules